D-ribose degradation in Vigna angularis var. angularis

Class: Carbohydrate metabolism. Proteins placed by automatic annotation (unreviewed entries).

Sub-pathway: D-ribose 5-phosphate from beta-D-ribopyranose
Step 2 of 2: ribokinase (EC 2.7.1.15). Genes: Vigan.07G211800 (VIGAN_07211800, A0A0S3SK60)
  D-ribose + ATP = D-ribose 5-phosphate + ADP + H(+) [RHEA:13697]
